Chlorella Ohadii GEM (fayazsoleymani/c_ohadii_GEM): Retinol metabolism
Organism: Chlorella ohadii
12 reactions and 16 genes.
The model file names no subsystems; reactions are grouped by the subsystem or pathway that their identifiers have in BiGG, VMH, KEGG or MetaCyc, so a group may be only a fragment of its pathway.

- palmitoyl-CoA [endoplasmicReticulum] + all-trans-retinol [endoplasmicReticulum] => pmet_RXN-12547 [0]. RXN-12547 (EC 2.3.1.76), encoded by KAI7841390.1 or KAI7841389.1. KEGG R02367.
- oxygen + all-trans-retinoate + [Reduced NADPH---hemoprotein reductase] => all-trans-18-Hydroxyretinoic acid + H2O + [Oxidized NADPH---hemoprotein reductase] in the endoplasmicReticulum. rxn11900, encoded by KAI7842088.1 or KAI7837525.1 or KAI7837331.1 or KAI7836607.1 or KAI7840956.1 or KAI7846437.1 or KAI7836525.1 or KAI7836150.1 or KAI7841363.1.
- Bathorhodopsin => Lumirhodopsin in the cytoplasm. rxn03415, no gene assigned.
- Lumirhodopsin => Metarhodopsin in the cytoplasm. rxn04144, no gene assigned.
- H2O [mitochondrion] + NAD+ [mitochondrion] + all-trans-retinal [mitochondrion] => pmet_RETINAL-DEHYDROGENASE-RXN [0]. all-trans-retinal dehydrogenase_mitochondrion (EC 1.2.1.36), encoded by KAI7838277.1 or KAI7843054.1 or KAI7843680.1 or KAI7845087.1. KEGG R02123.
- H+ + NADPH + oxygen + all-trans-retinoate => H2O + NADP+ + all-trans-5,6-Epoxyretinoic acid in the mitochondrion. R08391_mitochondrion, encoded by KAI7842088.1 or KAI7836150.1 or KAI7836525.1 or KAI7836607.1 or KAI7837331.1 or KAI7837525.1 or KAI7840956.1 or KAI7841363.1.
- oxygen + H2O + 9-cis-Retinal => hydrogen peroxide + 9-cis-Retinoic acid in the cytoplasm. retinal:oxygen oxidoreductase, encoded by KAI7844612.1. Closed in the default model.
- H2O + NAD+ + 9-cis-Retinal => H+ + NADH + 9-cis-Retinoic acid in the endoplasmicReticulum. retinal:NAD+ oxidoreductase_endoplasmicReticulum, encoded by KAI7838277.1 or KAI7843054.1 or KAI7843680.1 or KAI7845087.1. Closed in the default model.
- 4.70111e-05 prot_KAI7841390.1 + pmet_R08381 => in the 0. Palmitoyl-CoA:retinol O-acyltransferase, no gene assigned.
- 5.14027e-05 prot_KAI7841389.1 + pmet_R08381 => in the 0. Palmitoyl-CoA:retinol O-acyltransferase, no gene assigned.
- 5.96524e-05 prot_KAI7841390.1 [0] + pmet_R08381 [boundary] =>. Palmitoyl-CoA:retinol O-acyltransferase, no gene assigned.
- 6.33118e-05 prot_KAI7841389.1 [0] + pmet_R08381 [boundary] =>. Palmitoyl-CoA:retinol O-acyltransferase, no gene assigned.

Genes: KAI7841390.1, KAI7841389.1, KAI7842088.1, KAI7837525.1, KAI7837331.1, KAI7836607.1, KAI7840956.1, KAI7846437.1, KAI7836525.1, KAI7836150.1, KAI7841363.1, KAI7838277.1, KAI7843054.1, KAI7843680.1, KAI7845087.1, KAI7844612.1